A KEGG organism pathway
Organism: Agrococcus phoenicis (Prokaryotes > Bacteria > Actinomycetota > Agrococcus)
Projected from a reference pathway through KEGG orthologs, so not all of it need apply to this organism.
Only part of this genome's gene assignments is listed here.

Reactions
- L-Methionine => S-Adenosyl-L-methionine. Orthophosphate + Diphosphate + S-Adenosyl-L-methionine <=> ATP + L-Methionine + H2O (R00177, EC 2.5.1.6). Catalysed by S-adenosylmethionine synthetase: metK (AA0Z99_04675).
- Tetrahydrofolate <=> 5,10-Methylenetetrahydrofolate. [Protein]-S8-aminomethyldihydrolipoyllysine + Tetrahydrofolate <=> Dihydrolipoylprotein + 5,10-Methylenetetrahydrofolate + Ammonia (R04125, EC 2.1.2.10). Catalysed by glycine cleavage system T protein (aminomethyltransferase): gcvT (AA0Z99_02525).
- 5,10-Methenyltetrahydrofolate => Folinic acid. Folinic acid <=> 5,10-Methenyltetrahydrofolate + H2O (R02300, EC 2.1.2.10). Catalysed by glycine cleavage system T protein (aminomethyltransferase): gcvT.
- 10-Formyltetrahydrofolate => Tetrahydrofolate. 10-Formyltetrahydrofolate + H2O <=> Formate + Tetrahydrofolate (R00944, EC 3.5.1.10). Catalysed by formyltetrahydrofolate deformylase: purU (AA0Z99_09045).

Other genes on the map
- lpdA (AA0Z99_04205): dihydrolipoyl dehydrogenase [K00382; EC 1.8.1.4]

Name of this pathway: One carbon pool by folate - Agrococcus phoenicis
KEGG pathway aphn00670
Class: Metabolism > Metabolism of cofactors and vitamins
